Organism: Cricetibacter osteomyelitidis. Proteins placed by automatic annotation (unreviewed entries).

Sub-pathway: IMP from hypoxanthine
Step 1 of 1: hypoxanthine phosphoribosyltransferase (EC 2.4.2.8). Genes: EDC44_101106 (A0A4V2T2K2)
  IMP + diphosphate = hypoxanthine + 5-phospho-alpha-D-ribose 1-diphosphate [RHEA:17973]
  GMP + diphosphate = guanine + 5-phospho-alpha-D-ribose 1-diphosphate [RHEA:25424]

Pathway: IMP biosynthesis via salvage pathway (purine metabolism) in Cricetibacter osteomyelitidis.
